Protein neddylation in Phyllostomus discolor

Class: Protein modification. Proteins placed by automatic annotation (unreviewed entries).

Other members. Genes: NAE1 (A0A6J2KQJ8), UBA3 (A0A6J2M6T9)
